AMP biosynthesis via salvage pathway in Melipona quadrifasciata

Class: Purine metabolism. Proteins placed by automatic annotation (unreviewed entries).

Sub-pathway: AMP from adenine
Step 1 of 1: adenine phosphoribosyltransferase (EC 2.4.2.7). Genes: WN51_00252 (A0A0M9A298)
  AMP + diphosphate = 5-phospho-alpha-D-ribose 1-diphosphate + adenine [RHEA:16609]

Sub-pathway: AMP from adenosine
Step 1 of 1: adenosine kinase (EC 2.7.1.20). Genes: WN51_11162 (A0A0M9A444)
  adenosine + ATP = AMP + ADP + H(+) [RHEA:20824]

Not placed at a step:
Other members. Genes: WN51_07223 (A0A0N0U6Z6)
